# Cell cycle organisation > mitosis and meiosis > meiotic recombination > meiotic crossover > class I interference-sensitive crossover pathway

Organism: Actinidia chinensis
Source: MapMan bin assignment (PLAZA 5.0)

Cell cycle organisation > mitosis and meiosis > meiotic recombination > meiotic crossover > class I interference-sensitive crossover pathway > DNA helicase (RCK/MER3) (1):
- Actinidia35761

Cell cycle organisation > mitosis and meiosis > meiotic recombination > meiotic crossover > class I interference-sensitive crossover pathway > MSH4-MSH5 Holliday junction stabilizing heterodimer (2):
- Actinidia35358
- Actinidia02146

Cell cycle organisation > mitosis and meiosis > meiotic recombination > meiotic crossover > class I interference-sensitive crossover pathway > transverse filament protein of synaptonemal complex (ZYP1/ZIP1) (5):
- Actinidia10321
- Actinidia10322
- Actinidia27185
- Actinidia30770
- Actinidia30771

Cell cycle organisation > mitosis and meiosis > meiotic recombination > meiotic crossover > class I interference-sensitive crossover pathway > SHOC1-PTD heterodimer (3):
Actinidia32860, Actinidia03526, Actinidia34112

Cell cycle organisation > mitosis and meiosis > meiotic recombination > meiotic crossover > class I interference-sensitive crossover pathway > accessory protein (SPO22/ZIP4) (6):
Actinidia04690 Actinidia12854 Actinidia23342 Actinidia23343 Actinidia33395 Actinidia33396

Cell cycle organisation > mitosis and meiosis > meiotic recombination > meiotic crossover > class I interference-sensitive crossover pathway > double Holliday junction resolving protein (MLH3) (1):
Actinidia22894

Cell cycle organisation > mitosis and meiosis > meiotic recombination > meiotic crossover > class I interference-sensitive crossover pathway > accessory protein (HEI10/ZIP3) (4):
Actinidia03618, Actinidia04620, Actinidia12604, Actinidia39420

Cell cycle organisation > mitosis and meiosis > meiotic recombination > meiotic crossover > class I interference-sensitive crossover pathway > accessory protein (BVF1) (1):
Actinidia24887

Identifier: 13.3.5.5.1
Parent bin: Cell cycle organisation > mitosis and meiosis > meiotic recombination > meiotic crossover
Child terms with annotated genes: Cell cycle organisation > mitosis and meiosis > meiotic recombination > meiotic crossover > class I interference-sensitive crossover pathway > DNA helicase (RCK/MER3) (1); Cell cycle organisation > mitosis and meiosis > meiotic recombination > meiotic crossover > class I interference-sensitive crossover pathway > MSH4-MSH5 Holliday junction stabilizing heterodimer (2); Cell cycle organisation > mitosis and meiosis > meiotic recombination > meiotic crossover > class I interference-sensitive crossover pathway > transverse filament protein of synaptonemal complex (ZYP1/ZIP1) (5); Cell cycle organisation > mitosis and meiosis > meiotic recombination > meiotic crossover > class I interference-sensitive crossover pathway > SHOC1-PTD heterodimer (3); Cell cycle organisation > mitosis and meiosis > meiotic recombination > meiotic crossover > class I interference-sensitive crossover pathway > accessory protein (SPO22/ZIP4) (6); Cell cycle organisation > mitosis and meiosis > meiotic recombination > meiotic crossover > class I interference-sensitive crossover pathway > double Holliday junction resolving protein (MLH3) (1); Cell cycle organisation > mitosis and meiosis > meiotic recombination > meiotic crossover > class I interference-sensitive crossover pathway > accessory protein (HEI10/ZIP3) (4); Cell cycle organisation > mitosis and meiosis > meiotic recombination > meiotic crossover > class I interference-sensitive crossover pathway > accessory protein (BVF1) (1)
